Clusters of the STRING functional association network
Organism: Oryza punctata

CRAL-TRIO lipid binding domain superfamily, and CTP:phosphocholine cytidylyltransferase domain: A0A0E0JEY3, A0A0E0JGR4, A0A0E0JKK5, A0A0E0JMS7, A0A0E0JMX8, A0A0E0JNA1, A0A0E0JNC9, A0A0E0JRP1, A0A0E0JT20, A0A0E0JTK6, A0A0E0JV67, A0A0E0JV68, A0A0E0JW59, A0A0E0JWZ2, A0A0E0JXJ9, A0A0E0JZ61, A0A0E0K3D8, A0A0E0K4K7, A0A0E0K5C1, A0A0E0K920, A0A0E0KAK8, A0A0E0KCM2, A0A0E0KIE8, A0A0E0KKJ6, A0A0E0KKT8, A0A0E0KLK9, A0A0E0KLS2, A0A0E0KRZ1, A0A0E0KTV5, A0A0E0KVU3, A0A0E0L0D0, A0A0E0L0D2, A0A0E0L194, A0A0E0L4I9, A0A0E0L4N5, A0A0E0L510, A0A0E0L593, A0A0E0L5B7, A0A0E0LDC8, A0A0E0LEK0, A0A0E0LK55, A0A0E0LRK5, A0A0E0LSH3, A0A0E0LU06, A0A0E0LU50, A0A0E0LWF5, A0A0E0M2K5, A0A0E0M552, A0A0E0M705, A0A0E0MB79, A0A0E0MBV1, A0A0E0MJ12
CRAL-TRIO lipid binding domain superfamily: A0A0E0JGR4, A0A0E0JRP1, A0A0E0JT20, A0A0E0JTK6, A0A0E0JV67, A0A0E0JWZ2, A0A0E0JZ61, A0A0E0K3D8, A0A0E0K5C1, A0A0E0K920, A0A0E0KAK8, A0A0E0KIE8, A0A0E0KKJ6, A0A0E0KKT8, A0A0E0KLK9, A0A0E0KTV5, A0A0E0L0D0, A0A0E0L0D2, A0A0E0L194, A0A0E0LDC8, A0A0E0LEK0, A0A0E0LK55, A0A0E0LU06, A0A0E0LU50, A0A0E0LWF5, A0A0E0M2K5, A0A0E0M705
CRAL-TRIO lipid binding domain superfamily: A0A0E0JGR4, A0A0E0JRP1, A0A0E0JT20, A0A0E0JTK6, A0A0E0JV67, A0A0E0JWZ2, A0A0E0JZ61, A0A0E0K3D8, A0A0E0K5C1, A0A0E0K920, A0A0E0KAK8, A0A0E0KIE8, A0A0E0KKT8, A0A0E0KLK9, A0A0E0KTV5, A0A0E0L0D0, A0A0E0L0D2, A0A0E0L194, A0A0E0LDC8, A0A0E0LEK0, A0A0E0LK55
CRAL-TRIO lipid binding domain: A0A0E0JGR4, A0A0E0JRP1, A0A0E0JT20, A0A0E0JTK6, A0A0E0JWZ2, A0A0E0JZ61, A0A0E0K3D8, A0A0E0KAK8, A0A0E0KIE8, A0A0E0KKT8, A0A0E0KLK9, A0A0E0KTV5, A0A0E0L0D2, A0A0E0L194, A0A0E0LDC8, A0A0E0LEK0
Brassinosteroid receptor BRI1, island domain, and Pollen receptor-like kinase 1-6/SFR4-like: A0A0E0JKD4, A0A0E0KW04, A0A0E0L0S6, A0A0E0LEC4, A0A0E0M517
CRAL-TRIO lipid binding domain: A0A0E0JT20, A0A0E0JTK6, A0A0E0JZ61, A0A0E0K3D8, A0A0E0KAK8, A0A0E0KKT8, A0A0E0KLK9, A0A0E0KTV5, A0A0E0L194, A0A0E0LEK0
Domain in homologues of a S. cerevisiae phosphatidylinositol transfer protein (Sec14p): A0A0E0JT20, A0A0E0JTK6, A0A0E0JZ61, A0A0E0KKT8, A0A0E0KLK9
Regulation of ketone biosynthetic process, and VCB complex: A0A0E0KKJ6, A0A0E0LU50, A0A0E0LWF5, A0A0E0M2K5, A0A0E0M705
Mixed, incl. CTP:phosphocholine cytidylyltransferase domain, and Phosphatidylcholine biosynthetic process: A0A0E0JEY3, A0A0E0JKK5, A0A0E0JMS7, A0A0E0JMX8, A0A0E0JNA1, A0A0E0JNC9, A0A0E0JW59, A0A0E0JXJ9, A0A0E0KCM2, A0A0E0KRZ1, A0A0E0KVU3, A0A0E0L4I9, A0A0E0L4N5, A0A0E0L510, A0A0E0L5B7, A0A0E0LRK5, A0A0E0LSH3, A0A0E0M552, A0A0E0MB79, A0A0E0MBV1, A0A0E0MJ12
CTP:phosphocholine cytidylyltransferase domain, and Phosphatidylcholine biosynthetic process: A0A0E0JEY3, A0A0E0JKK5, A0A0E0JMS7, A0A0E0JNA1, A0A0E0JNC9, A0A0E0JW59, A0A0E0JXJ9, A0A0E0KCM2, A0A0E0KRZ1, A0A0E0L510, A0A0E0L5B7, A0A0E0LRK5, A0A0E0LSH3, A0A0E0MB79, A0A0E0MBV1, A0A0E0MJ12
Phosphatidylcholine biosynthetic process, and Phosphatase PHOSPHO-type: A0A0E0JEY3, A0A0E0JMS7, A0A0E0JNC9, A0A0E0JW59, A0A0E0JXJ9, A0A0E0L510, A0A0E0L5B7, A0A0E0LRK5, A0A0E0LSH3, A0A0E0MJ12
Phosphatidylcholine biosynthetic process: A0A0E0JEY3, A0A0E0JMS7, A0A0E0JW59, A0A0E0L5B7, A0A0E0LRK5
Mixed, incl. Skotomorphogenesis, and Serine/threonine-protein kinase BSK: A0A0E0JEF0, A0A0E0JHG4, A0A0E0JLC1, A0A0E0JNB1, A0A0E0JYF9, A0A0E0K102, A0A0E0K3C1, A0A0E0K5W2, A0A0E0KGA3, A0A0E0KGA4, A0A0E0KRD8, A0A0E0KSJ9, A0A0E0KTU1, A0A0E0KVS4, A0A0E0KX10, A0A0E0L3U3, A0A0E0L7B6, A0A0E0L930, A0A0E0LII3, A0A0E0LT13, A0A0E0LVV9, A0A0E0M218, A0A0E0M8K4, A0A0E0MAA6, A0A0E0MB12, A0A0E0MKQ8
Mixed, incl. Receptor-like protein 23-like, and Epidermal patterning factor proteins: A0A0E0JEF0, A0A0E0JLC1, A0A0E0K3C1, A0A0E0K5W2, A0A0E0KGA3, A0A0E0KGA4, A0A0E0KRD8, A0A0E0KSJ9, A0A0E0KTU1, A0A0E0KVS4, A0A0E0L3U3, A0A0E0L7B6, A0A0E0L930, A0A0E0MKQ8
Mixed, incl. Epidermal patterning factor proteins, and Regulation of stomatal complex development: A0A0E0JLC1, A0A0E0K3C1, A0A0E0KRD8, A0A0E0KTU1, A0A0E0KVS4, A0A0E0L7B6
Respiratory chain complex, and Complex I biogenesis: A0A0E0JIG2, A0A0E0JL35, A0A0E0JLD1, A0A0E0JNC8, A0A0E0JTC1, A0A0E0JU27, A0A0E0JZI4, A0A0E0K0E9, A0A0E0K0T6, A0A0E0K5K2, A0A0E0K650, A0A0E0K6S6, A0A0E0K6V9, A0A0E0K8B1, A0A0E0K9H3, A0A0E0K9Y0, A0A0E0KAG0, A0A0E0KCG9, A0A0E0KCW7, A0A0E0KEJ9, A0A0E0KG12, A0A0E0KI76, A0A0E0KJK8, A0A0E0KK09, A0A0E0KKG5, A0A0E0KNY4, A0A0E0KQ05, A0A0E0KSC8, A0A0E0L0P3, A0A0E0L1V9, A0A0E0L2A1, A0A0E0L2P0, A0A0E0L2W3, A0A0E0L4H5, A0A0E0L4Z2, A0A0E0L690, A0A0E0L7M2, A0A0E0LBZ9, A0A0E0LFM4, A0A0E0LIK7, A0A0E0LJ29, A0A0E0LMS0, A0A0E0LNH6, A0A0E0LNX7, A0A0E0LP23, A0A0E0LP25, A0A0E0LZB9, A0A0E0MB56, A0A0E0MB83, A0A0E0MCT3, A0A0E0MN10, A0A0E0MN20
Complex I biogenesis, and Acyl binding: A0A0E0JNC8, A0A0E0K0E9, A0A0E0K0T6, A0A0E0K5K2, A0A0E0K6V9, A0A0E0K8B1, A0A0E0K9Y0, A0A0E0KCG9, A0A0E0KCW7, A0A0E0KG12, A0A0E0KI76, A0A0E0KJK8, A0A0E0KK09, A0A0E0KNY4, A0A0E0L0P3, A0A0E0L1V9, A0A0E0L4H5, A0A0E0L4Z2, A0A0E0L690, A0A0E0LBZ9, A0A0E0LFM4, A0A0E0LIK7, A0A0E0LJ29, A0A0E0LMS0, A0A0E0LNX7, A0A0E0LP23, A0A0E0LP25, A0A0E0LZB9, A0A0E0MB56, A0A0E0MB83, A0A0E0MN10, A0A0E0MN20
Complex I biogenesis: A0A0E0JNC8, A0A0E0K0E9, A0A0E0K0T6, A0A0E0K6V9, A0A0E0K8B1, A0A0E0K9Y0, A0A0E0KCG9, A0A0E0KCW7, A0A0E0KI76, A0A0E0KJK8, A0A0E0KK09, A0A0E0KNY4, A0A0E0L0P3, A0A0E0L4H5, A0A0E0L4Z2, A0A0E0L690, A0A0E0LBZ9, A0A0E0LFM4, A0A0E0LMS0, A0A0E0LNX7, A0A0E0LP23, A0A0E0LP25, A0A0E0LZB9, A0A0E0MB56, A0A0E0MB83, A0A0E0MN10, A0A0E0MN20
Complex I biogenesis: A0A0E0JNC8, A0A0E0K0T6, A0A0E0K6V9, A0A0E0K8B1, A0A0E0KCG9, A0A0E0KI76, A0A0E0KK09, A0A0E0KNY4, A0A0E0L690, A0A0E0LFM4, A0A0E0LP25, A0A0E0MB56, A0A0E0MB83, A0A0E0MN10, A0A0E0MN20
Complex I biogenesis: A0A0E0K6V9, A0A0E0K8B1, A0A0E0KCG9, A0A0E0KNY4, A0A0E0MB56, A0A0E0MB83
Electron transport coupled proton transport, and SLBB domain: A0A0E0JNC8, A0A0E0KI76, A0A0E0LP25, A0A0E0MN10, A0A0E0MN20
NADH dehydrogenase (ubiquinone) activity, and Cytochrome c1: A0A0E0K0E9, A0A0E0K9Y0, A0A0E0KCW7, A0A0E0KJK8, A0A0E0L0P3, A0A0E0L4H5, A0A0E0L4Z2, A0A0E0LMS0, A0A0E0LNX7, A0A0E0LP23, A0A0E0LZB9
NADH dehydrogenase (ubiquinone) activity: A0A0E0K9Y0, A0A0E0KJK8, A0A0E0L4H5, A0A0E0LMS0, A0A0E0LNX7, A0A0E0LP23
Cytochrome complex: A0A0E0JIG2, A0A0E0JL35, A0A0E0JTC1, A0A0E0JU27, A0A0E0JZI4, A0A0E0K650, A0A0E0K6S6, A0A0E0K9H3, A0A0E0KAG0, A0A0E0KEJ9, A0A0E0KKG5, A0A0E0KQ05, A0A0E0KSC8, A0A0E0L2A1, A0A0E0L2P0, A0A0E0L7M2, A0A0E0LNH6, A0A0E0MCT3
Cytochrome complex: A0A0E0JL35, A0A0E0K6S6, A0A0E0K9H3, A0A0E0KAG0, A0A0E0KEJ9, A0A0E0KKG5, A0A0E0KSC8, A0A0E0L2A1, A0A0E0L7M2, A0A0E0MCT3
Mitochondrial respiratory chain complex III: A0A0E0JL35, A0A0E0KAG0, A0A0E0KKG5, A0A0E0L2A1, A0A0E0MCT3
Cytochrome c-like domain, and Cytochrome b/b6, N-terminal: A0A0E0JTC1, A0A0E0JU27, A0A0E0JZI4, A0A0E0KQ05, A0A0E0L2P0
Serine/threonine-protein kinase BSK, and Brassinosteroid receptor BRI1, island domain: A0A0E0JHG4, A0A0E0JNB1, A0A0E0K102, A0A0E0KX10, A0A0E0LVV9, A0A0E0M218, A0A0E0MAA6, A0A0E0MB12
Mixed, incl. Cytochrome-c oxidase activity, and Electron transporter, transferring electrons within cytochrome b6/f complex of photosystem II activity: A0A0E0JPD8, A0A0E0JWW3, A0A0E0JZI7, A0A0E0LJL4, A0A0E0LM42, A0A0E0LYJ1, A0A0E0MN07, A0A0E0MN09, A0A0E0MN13, A0A0E0MN24
Cytochrome-c oxidase activity, and Ubiquinone binding: A0A0E0JWW3, A0A0E0LJL4, A0A0E0LYJ1, A0A0E0MN09, A0A0E0MN24
Electron transporter, transferring electrons within cytochrome b6/f complex of photosystem II activity, and NADH ubiquinone oxidoreductase, 20 Kd subunit: A0A0E0JPD8, A0A0E0JZI7, A0A0E0LM42, A0A0E0MN07, A0A0E0MN13
Ubiquinol-cytochrome-c reductase activity, and Peptidase M16, C-terminal: A0A0E0JF36, A0A0E0JN49, A0A0E0K6S7, A0A0E0K9V9, A0A0E0M3A1
NADH dehydrogenase complex, and Adrenodoxin, iron-sulphur binding site: A0A0E0JH73, A0A0E0JNM4, A0A0E0JNR1, A0A0E0JP20, A0A0E0JSI2, A0A0E0K064, A0A0E0K1A4, A0A0E0KHJ9, A0A0E0KXZ0, A0A0E0L566, A0A0E0L8X9, A0A0E0LKX9, A0A0E0LNZ5, A0A0E0LV43, A0A0E0LXW2, A0A0E0LXY6, A0A0E0LZ71, A0A0E0M3C9, A0A0E0M4J2, A0A0E0M4Q6, A0A0E0MAG7, A0A0E0MK59, A0A0E0MN14
NADH dehydrogenase complex, and Gamma carbonic anhydrase-like: A0A0E0JNM4, A0A0E0JP20, A0A0E0JSI2, A0A0E0K064, A0A0E0K1A4, A0A0E0KHJ9, A0A0E0KXZ0, A0A0E0L566, A0A0E0LKX9, A0A0E0LV43, A0A0E0LXW2, A0A0E0LXY6, A0A0E0M3C9, A0A0E0M4J2, A0A0E0MAG7, A0A0E0MN14
NADH dehydrogenase complex, and Gamma carbonic anhydrase-like: A0A0E0JP20, A0A0E0K064, A0A0E0K1A4, A0A0E0KHJ9, A0A0E0KXZ0, A0A0E0L566, A0A0E0LKX9, A0A0E0LV43, A0A0E0M3C9, A0A0E0M4J2, A0A0E0MAG7
NADH dehydrogenase complex: A0A0E0KHJ9, A0A0E0L566, A0A0E0LKX9, A0A0E0LV43, A0A0E0MAG7
Mitochondrial respiratory chain complex I assembly: A0A0E0JGW8, A0A0E0JKK1, A0A0E0JNH6, A0A0E0L6S1, A0A0E0MB09, A0A0E0MKL0
Domain of unknown function DUF1771, and ADP binding: A0A0E0JWY4, A0A0E0K2V3, A0A0E0KBE7, A0A0E0LXG1, A0A0E0LZP6
Mixed, incl. Receptor-like protein 23-like, and Disease resistance protein, RPW8-like: A0A0E0JEE4, A0A0E0JX89, A0A0E0K1Y9, A0A0E0KMY8, A0A0E0KWN1
Mixed, incl. PHR1-like, and Adventitious root development: A0A0E0KJJ0, A0A0E0LPX5, A0A0E0LZH8, A0A0E0MGD1, A0A0E0MMN9, A0A0E0MN01
